Pectin biosynthesis in Oryza rufipogon

Class: Glycan metabolism. Proteins placed by automatic annotation (unreviewed entries).

Other members. Genes: ORUFI01G32630 (A0A0E0N1Y3), ORUFI02G18270 (A0A0E0NF69), ORUFI02G34060 (A0A0E0NKX5), ORUFI03G08120 (A0A0E0NRF6), ORUFI03G16650 (A0A0E0NUJ0), ORUFI03G22000 (A0A0E0NWH6), ORUFI04G28320 (A0A0E0PEL2), ORUFI05G22000 (A0A0E0PP55), ORUFI06G29150 (A0A0E0Q2K3), ORUFI06G29990 (A0A0E0Q2V6), ORUFI07G27540 (A0A0E0QCU7), ORUFI08G11970 (A0A0E0QHE6), ORUFI08G21430 (A0A0E0QKN5), ORUFI09G15130 (A0A0E0QSU5), ORUFI09G18790 (A0A0E0QU85), ORUFI10G07820 (A0A0E0QY50), ORUFI11G01420 (A0A0E0R3K5), ORUFI11G19830 (A0A0E0RAD7), ORUFI12G01490 (A0A0E0RD27), ORUFI12G18640 (A0A0E0RJ58)
